A KEGG organism pathway
Organism: Mycolicibacterium smegmatis MC2 155 (Prokaryotes > Bacteria > Actinomycetota > Mycolicibacterium)
Genes are placed on KEGG's reference pathway by orthology. The organism may not use every step.

Reaction sequence 1
(1) Propanoyl-CoA => (S)-Methylmalonyl-CoA. ATP + Propanoyl-CoA + HCO3- <=> ADP + Orthophosphate + (S)-Methylmalonyl-CoA (R01859, EC 6.4.1.3). Catalysed by acetyl-CoA/propionyl-CoA/long-chain acyl-CoA carboxylase, biotin carboxylase, biotin carboxyl carrier protein: accA3 (MSMEI_1762); acetyl-CoA/propionyl-CoA carboxylase carboxyl transferase subunit: accD6 (MSMEI_4229); propionyl-CoA/long-chain acyl-CoA carboxylase carboxyl transferase subunit: accD5 (MSMEI_1769); acyl-CoA carboxylase epsilon subunit: MSMEI_1768.
(2) (S)-Methylmalonyl-CoA => (R)-Methylmalonyl-CoA. (R)-Methylmalonyl-CoA <=> (S)-Methylmalonyl-CoA (R02765, EC 5.1.99.1). Catalysed by methylmalonyl-CoA/ethylmalonyl-CoA epimerase: MSMEI_4794.
(3) (R)-Methylmalonyl-CoA <=> Succinyl-CoA (R00833, EC 5.4.99.2). Catalysed by methylmalonyl-CoA mutase: mutA (MSMEI_3077), mutB (MSMEI_3078); methylmalonyl-CoA mutase, N-terminal domain: MSMEI_4756; methylmalonyl-CoA mutase, C-terminal domain: MSMEI_4755.

Reaction sequence 2 (genes listed for only part of it)
(1) Acetyl-CoA + Oxaloacetate <=> Citrate. Citrate + CoA <=> Acetyl-CoA + H2O + Oxaloacetate (R00351, EC 2.3.3.1, 2.3.3.5). Catalysed by citrate synthase: MSMEI_3940, gltA2 (MSMEI_5522), citA (MSMEI_5526); 2-methylcitrate synthase: gltA1 (MSMEI_6468).
(2) Citrate <=> cis-Aconitate. Citrate <=> cis-Aconitate + H2O (R01325, EC 4.2.1.3). Catalysed by aconitate hydratase A / 2-methylisocitrate dehydratase: MSMEI_1081, acn (MSMEI_3062).
(3) cis-Aconitate <=> Isocitrate. Isocitrate <=> cis-Aconitate + H2O (R01900, EC 4.2.1.3). Catalysed by aconitate hydratase A / 2-methylisocitrate dehydratase: MSMEI_1081, acn.
(4) Isocitrate => Glyoxylate. Isocitrate <=> Succinate + Glyoxylate (R00479, EC 4.1.3.1). Catalysed by isocitrate/methylisocitrate lyase: icl (MSMEI_0889), aceAb (MSMEI_3618).
(5) Acetyl-CoA + Glyoxylate <=> (S)-Malate. (S)-Malate + CoA <=> Acetyl-CoA + H2O + Glyoxylate (R00472, EC 2.3.3.9). Catalysed by malate synthase: glcB (MSMEI_3555).
(6) (S)-Malate <=> Oxaloacetate. Reaction R00342. No gene is listed for this step.

Further reactions
* Acetyl-CoA => Acetoacetyl-CoA. 2 Acetyl-CoA <=> CoA + Acetoacetyl-CoA (R00238, EC 2.3.1.9). Catalysed by acetyl-CoA C-acetyltransferase: fadA2 (MSMEI_0366), MSMEI_1856, MSMEI_2155, MSMEI_2171, MSMEI_2182, MSMEI_3524, MSMEI_4793, fadA3 (MSMEI_5134), MSMEI_5369, MSMEI_5458, MSMEI_5569, ltp3 (MSMEI_5763).
* (R)-3-Hydroxybutanoyl-CoA => Crotonoyl-CoA. (R)-3-Hydroxybutanoyl-CoA <=> Crotonoyl-CoA + H2O (R03027, EC 4.2.1.55). Catalysed by 3-hydroxybutyryl-CoA dehydratase: MSMEI_4075.
* (2S)-Ethylmalonyl-CoA <=> (2R)-Ethylmalonyl-CoA (R09979, EC 5.1.99.1). Catalysed by methylmalonyl-CoA/ethylmalonyl-CoA epimerase: MSMEI_4794.
* 2-Phosphoglycolate => Glycolate. 2-Phosphoglycolate + H2O <=> Glycolate + Orthophosphate (R01334, EC 3.1.3.18). Catalysed by phosphoglycolate phosphatase: MSMEI_4207, MSMEI_4297.
* Glycolate + Oxygen <=> Glyoxylate + Hydrogen peroxide (R00475, EC 1.1.3.15). Catalysed by glycolate dehydrogenase FAD-linked subunit: MSMEI_0294, MSMEI_0367, MSMEI_4909.
* Hydrogen peroxide => Oxygen. 2 Hydrogen peroxide <=> Oxygen + 2 H2O (R00009, EC 1.11.1.6). Catalysed by catalase: MSMEI_3405, MSMEI_3620, MSMEI_6071.
* Glyoxylate + L-Glutamate => 2-Oxoglutarate + Glycine. Glycine + 2-Oxoglutarate <=> Glyoxylate + L-Glutamate (R00372, EC 2.6.1.-). Catalysed by 2-aminoadipate transaminase: MSMEI_2433.
* Glyoxylate => Glycine. L-Alanine + Glyoxylate <=> Pyruvate + Glycine (R00369, EC 2.6.1.-). Catalysed by 2-aminoadipate transaminase: MSMEI_2433.
* Glycine => L-Serine. 5,10-Methylenetetrahydrofolate + Glycine + H2O <=> Tetrahydrofolate + L-Serine (R00945, EC 2.1.2.1). Catalysed by glycine hydroxymethyltransferase: MSMEI_5111.
* Hydroxypyruvate => D-Glycerate. D-Glycerate + NAD+ <=> Hydroxypyruvate + NADH + H+ (R01388, EC 1.1.1.26). Catalysed by glyoxylate reductase: MSMEI_6134.
* Glycine => Ammonia. Glycine + Tetrahydrofolate + NAD+ <=> 5,10-Methylenetetrahydrofolate + Ammonia + CO2 + NADH + H+ (R01221, EC 1.4.1.27). Catalysed by glycine cleavage system P protein (glycine dehydrogenase): gcvP (MSMEI_3557); dihydrolipoyl dehydrogenase: lpd (MSMEI_0882), lpd (MSMEI_4336); glycine cleavage system T protein (aminomethyltransferase): gcvT (MSMEI_4177); glycine cleavage system H protein: gcvH (MSMEI_3562).
* Glyoxylate => 2-Hydroxy-3-oxopropanoate. 2 Glyoxylate <=> 2-Hydroxy-3-oxopropanoate + CO2 (R00013, EC 4.1.1.47). Catalysed by tartronate-semialdehyde synthase: MSMEI_5326.
* Oxalate => Formate. Oxalate <=> Formate + CO2 (R00522, EC 4.1.1.2). Catalysed by oxalate decarboxylase: MSMEI_2198.
* Formate <=> CO2. Formate + NAD+ <=> H+ + CO2 + NADH (R00519, EC 1.17.1.9). Catalysed by formate dehydrogenase major subunit: MSMEI_0158, MSMEI_1807, MSMEI_1809; formate dehydrogenase iron-sulfur subunit: MSMEI_0157, MSMEI_1805; formate dehydrogenase subunit delta: MSMEI_0159; formate dehydrogenase subunit gamma: MSMEI_0156.
* Oxalyl-CoA => Formyl-CoA. Oxalyl-CoA <=> Formyl-CoA + CO2 (R01908, EC 4.1.1.8). Catalysed by oxalyl-CoA decarboxylase: oxcA (MSMEI_0154), oxcA (MSMEI_5154).
* Formyl-CoA => Oxalyl-CoA + Formate. Formyl-CoA + Oxalate <=> Formate + Oxalyl-CoA (R07290, EC 2.8.3.16). Catalysed by formyl-CoA transferase: MSMEI_0155, MSMEI_0165.
* 2-Oxoglutarate + Glyoxylate => 2-Hydroxy-3-oxoadipate. 2-Hydroxy-3-oxoadipate + CO2 <=> 2-Oxoglutarate + Glyoxylate (R00474, EC 2.2.1.5). Catalysed by multifunctional 2-oxoglutarate metabolism enzyme: sucA (MSMEI_4922).
* Glycolate => Glyoxylate. Glycolate + Acceptor <=> Glyoxylate + Reduced acceptor (R00476, EC 1.1.99.14). Catalysed by glycolate dehydrogenase FAD-linked subunit: MSMEI_0294, MSMEI_0367, MSMEI_4909.
* Glycolate <=> Glyoxylate. Glycolate + NAD+ <=> Glyoxylate + NADH + H+ (R00717, EC 1.1.1.26). Catalysed by glyoxylate reductase: MSMEI_6134.
* L-Glutamate => L-Glutamine. ATP + L-Glutamate + Ammonia <=> ADP + Orthophosphate + L-Glutamine (R00253, EC 6.3.1.2). Catalysed by glutamine synthetase: MSMEI_1084, MSMEI_2533, glnA3 (MSMEI_3480), MSMEI_3738, glnA1 (MSMEI_4189), glnA2 (MSMEI_4193), MSMEI_5228, MSMEI_6098, MSMEI_6513.
* Hydroxypyruvate <=> 2-Hydroxy-3-oxopropanoate (R01394, EC 5.3.1.22). Catalysed by hydroxypyruvate isomerase: MSMEI_4535, MSMEI_5328.
* D-Glycerate <=> 2-Hydroxy-3-oxopropanoate. D-Glycerate + NAD+ <=> 2-Hydroxy-3-oxopropanoate + NADH + H+ (R01745, EC 1.1.1.60). Catalysed by 2-hydroxy-3-oxopropionate reductase: MSMEI_5327.
* D-Glycerate <=> 2-Hydroxy-3-oxopropanoate. D-Glycerate + NADP+ <=> 2-Hydroxy-3-oxopropanoate + NADPH + H+ (R01747, EC 1.1.1.60). Catalysed by 2-hydroxy-3-oxopropionate reductase: MSMEI_5327.
* D-Glycerate => 2-Phospho-D-glycerate. D-Glycerate + ATP <=> 2-Phospho-D-glycerate + ADP (R08572, EC 2.7.1.165). Catalysed by glycerate 2-kinase: MSMEI_2468.
* Acetate => Acetyl-CoA. ATP + Acetate + CoA <=> AMP + Diphosphate + Acetyl-CoA (R00235, EC 6.2.1.1). Catalysed by acetyl-CoA synthetase: MSMEI_0700, MSMEI_3893, MSMEI_5500, acsA (MSMEI_6020).
* 4-Hydroxy-2-oxoglutarate <=> Pyruvate + Glyoxylate (R00470, EC 4.1.3.42). Catalysed by 2-dehydro-3-deoxyphosphogluconate aldolase / (4S)-4-hydroxy-2-oxoglutarate aldolase: MSMEI_0305, MSMEI_3700.
* N-Formylderivatives => Formate. Formamide + H2O <=> Formate + Ammonia (R00524, EC 3.5.1.49). Catalysed by formamidase: MSMEI_0471, MSMEI_4264, MSMEI_5190; formamidase: MSMEI_3324.
* N-Formylderivatives => Formate. 10-Formyltetrahydrofolate + H2O <=> Formate + Tetrahydrofolate (R00944, EC 3.5.1.10). Catalysed by formyltetrahydrofolate deformylase: purU (MSMEI_2148).
* meso-Tartaric acid <=> 2-Hydroxy-3-oxosuccinate. meso-Tartaric acid + NAD+ <=> 2-Hydroxy-3-oxosuccinate + NADH + H+ (R02545, EC 1.1.1.93). Catalysed by tartrate dehydrogenase/decarboxylase / D-malate dehydrogenase: MSMEI_1942.
* (R,R)-Tartaric acid <=> 2-Hydroxy-3-oxosuccinate. (R,R)-Tartaric acid + NAD+ <=> 2-Hydroxy-3-oxosuccinate + NADH + H+ (R06180, EC 1.1.1.93). Catalysed by tartrate dehydrogenase/decarboxylase / D-malate dehydrogenase: MSMEI_1942.

Name of this pathway: Glyoxylate and dicarboxylate metabolism - Mycolicibacterium smegmatis MC2 155
KEGG pathway msg00630
Class: Metabolism > Carbohydrate metabolism

Modules complete in this genome
* Propanoyl-CoA metabolism, propanoyl-CoA => succinyl-CoA (M00741)
* Glycine cleavage system (M00621)
